A KEGG organism pathway
Organism: Corynebacterium sphenisci (Prokaryotes > Bacteria > Actinomycetota > Corynebacterium)
Genes are placed on KEGG's reference pathway by orthology. The organism may not use every step.

Interactions and regulation (reference wiring, genes placed by orthology):
- Key: -> activation, -| inhibition, => induced expression, =| repressed expression, --- binding, -+- dissociation, ..> indirect effect, -/- lost interaction, ... state change.
- CSPHI_05710 [ptsI] -> CSPHI_05690 [ptsH] (phosphorylation)
- CSPHI_05690 [ptsH] -> CSPHI_04405 [bglF] (phosphorylation)
- CSPHI_04405 [bglF] is linked to Arbutin 6-phosphate/Salicin 6-phosphate (relation type not given)
- CSPHI_05690 [ptsH] -> CSPHI_05695 [fruA] (phosphorylation)
- CSPHI_05700 [fruK] is linked to beta-D-Fructose 1,6-bisphosphate (relation type not given)
- Arbutin/Salicin is linked to CSPHI_04405 [bglF] (relation type not given)

Genes:
- CSPHI_05710: phosphoenolpyruvate-protein phosphotransferase [K08483; EC 2.7.3.9]
- CSPHI_05690: serine kinase [K02784]
- CSPHI_04405: PTS mannose transporter subunit IIABC [K02757; EC 2.7.1.-]
- CSPHI_05695: PTS lactose transporter subunit IIC [K02770; EC 2.7.1.202]
- CSPHI_05700: hypothetical protein [K00882; EC 2.7.1.56]

This pathway is Phosphotransferase system (PTS) - Corynebacterium sphenisci.
KEGG pathway csph02060
Class: Environmental Information Processing > Membrane transport
